One subsystem of EMBL GEMs Oceanobacillus senegalensis Marseille P3587, a genome-scale metabolic model of Oceanobacillus senegalensis Marseille P3587: 20 reactions and 32 genes.
The model file names no subsystems; reactions are grouped by the subsystem or pathway that their identifiers have in BiGG, VMH, KEGG or MetaCyc, so a group may be only a fragment of its pathway.

reaction | equation | compartment | EC | gene rule | PMID
Alcohol dehydrogenase (ethanol, NADP) | Ethanol + NADP+ <-> Acetaldehyde + H+ + NADPH | cytosol | 1.1.1.1, 1.1.1.184, 1.1.1.2 | WP_085992093.1 or WP_085992549.1 | -
Enolase | D-Glycerate 2-phosphate <-> H2O + Phosphoenolpyruvate | cytosol | 4.2.1.11 | WP_085991395.1 | -
Pyruvate kinase | ADP + H+ + Phosphoenolpyruvate -> ATP + Pyruvate | cytosol | 2.7.1.40 | WP_085991710.1 or WP_085993012.1 | -
Pyruvate dehydrogenase | CoA + NAD+ + Pyruvate -> Acetyl-CoA + CO2 + NADH | cytosol | 2.3.1.12 | WP_085992520.1 and WP_085992521.1 and WP_085992522.1 and WP_085992523.1 | -
Glycine-cleavage complex | NAD+ + Dihydrolipolprotein -> H+ + NADH + Lipoylprotein | cytosol | 1.8.1.4 | WP_085992185.1 or WP_085992520.1 | -
Phosphoglycerate mutase | D-Glycerate 2-phosphate <-> 3-Phospho-D-glycerate | cytosol | 5.4.2.12 | WP_085991589.1 or WP_085992949.1 | -
Fructose-bisphosphate aldolase | D-Fructose 1,6-bisphosphate <-> Dihydroxyacetone phosphate + Glyceraldehyde 3-phosphate | cytosol | 4.1.2.13 | WP_085994020.1 | -
Triose-phosphate isomerase | Dihydroxyacetone phosphate <-> Glyceraldehyde 3-phosphate | cytosol | 5.3.1.1 | WP_085991393.1 | -
Glyceraldehyde-3-phosphate dehydrogenase | Glyceraldehyde 3-phosphate + NAD+ + Phosphate <-> 3-Phospho-D-glyceroyl phosphate + H+ + NADH | cytosol | 1.2.1.59 | WP_085991391.1 | -
Glyceraldehyde-3-phosphate dehydrogenase (NAD(P)+) (phosphorylating) | 3-Phospho-D-glyceroyl phosphate + H+ + NADPH -> Glyceraldehyde 3-phosphate + NADP+ + Phosphate | cytosol | 1.2.1.59 | WP_085994407.1 | -
Fructose-bisphosphatase | D-Fructose 1,6-bisphosphate + H2O -> D-Fructose 6-phosphate + Phosphate | cytosol | 3.1.3.11 | WP_085994023.1 or WP_085994439.1 | -
Phosphofructokinase | ATP + D-Fructose 6-phosphate -> ADP + D-Fructose 1,6-bisphosphate + H+ | cytosol | 2.7.1.11 | WP_085994406.1 | -
Glucose-6-phosphate isomerase | D-Glucose 6-phosphate <-> D-Fructose 6-phosphate | cytosol | 5.3.1.9 | WP_085991489.1 | -
Glucose-6-phosphate phosphatase | D-Glucose 6-phosphate + H2O -> D-Glucose + Phosphate | cytosol | 3.1.3.9 | WP_085991196.1 | -
Hexokinase (D-glucose:ATP) | ATP + D-Glucose -> ADP + D-Glucose 6-phosphate + H+ | cytosol | 2.7.1.2 | WP_085991904.1 or WP_085992993.1 or WP_085993123.1 or WP_085993646.1 | -
1,4-alpha-glucan branching enzyme (glycogen -> bglycogen) | Glycogen -> Branching glycogen | cytosol | 2.4.1.18 | WP_085994530.1 | -
Glycogen debranching enzyme (bglycogen -> glycogen) | Branching glycogen -> Glycogen | cytosol | 2.4.1.18 | - | -
Glycogen phosphorylase | Glycogen + Phosphate -> D-Glucose 1-phosphate | cytosol | - | WP_085994526.1 or WP_085994530.1 | -
Glucose-1-phosphate adenylyltransferase | ATP + D-Glucose 1-phosphate + H+ -> ADPglucose + Diphosphate | cytosol | 2.7.7.27 | WP_085993594.1 or WP_085994091.1 or WP_085994528.1 | -
Glycogen synthase (ADPGlc) | ADPglucose -> ADP + Glycogen + H+ | cytosol | 2.4.1.21 | WP_085993593.1 or WP_085994422.1 | -

Subsystem: Glycolysis / Gluconeogenesis